One subsystem of 223184.29 (emmamglass/ProbioticsAndWomensHealth), a genome-scale metabolic model of Kocuria marina: 4 reactions and 6 genes.
The model file names no subsystems; reactions are grouped by the subsystem or pathway that their identifiers have in BiGG, VMH, KEGG or MetaCyc, so a group may be only a fragment of its pathway.
Identifiers like kod:HBK84_10175 are KEGG genes, often of other species, which seem to stand in for this genome's matching genes.

1. D-Glutamine amidohydrolase, EC 3.5.1.2, 3.5.1.35, 3.5.1.38
   D-Glutamine + H2O => D-Glutamate + NH3  (cytosol)
   Genes: kod:HBK84_10175

2. UDP-N-acetylmuramoyl-L-alanine:D-glutamate ligase(ADP-forming), EC 6.3.2.9
   UDP-N-acetylmuramoyl-L-alanine + ATP + D-Glutamate => UDP-N-acetylmuramoyl-L-alanyl-D-glutamate + ADP + Phosphate + H+  (cytosol)
   Genes: git:C6V83_12765 or kod:HBK84_07850

3. Glutamate Racemase, EC 5.1.1.3
   L-Glutamate <=> D-Glutamate  (cytosol)
   Genes: kii:KocCE7_04980

4. UDP-N-acetylmuramate:L-alanine ligase (ADP-forming), EC 6.3.2.8
   ATP + L-Alanine + UDP-MurNAc => UDP-N-acetylmuramoyl-L-alanine + ADP + Phosphate + H+  (cytosol)
   Genes: kod:HBK84_07835 or ndk:I601_2734

Genes: kod:HBK84_10175, kod:HBK84_07835, ndk:I601_2734, git:C6V83_12765, kod:HBK84_07850, kii:KocCE7_04980

Subsystem: D-Glutamine and D-glutamate metabolism